Organism: Hansschlegelia beijingensis. Proteins placed by automatic annotation (unreviewed entries).

Other members. Genes: GGR24_001250 (A0A7W6GF70)

Pathway: UDP-alpha-D-xylose biosynthesis (nucleotide-sugar biosynthesis) in Hansschlegelia beijingensis.
